Organism: Fusarium flagelliforme. Proteins placed by automatic annotation (unreviewed entries).

Sub-pathway: phosphatidylethanolamine from CDP-diacylglycerol
Step 1 of 2: CDP-diacylglycerol--serine O-phosphatidyltransferase (EC 2.7.8.8). Genes: FIE12Z_7590 (A0A395MM11)
  a CDP-1,2-diacyl-sn-glycerol + L-serine = a 1,2-diacyl-sn-glycero-3-phospho-L-serine + CMP + H(+) [RHEA:16913]
Step 2 of 2: phosphatidylserine decarboxylase (EC 4.1.1.65). Genes: PSD2 (FIE12Z_6107, A0A395MPC3), PSD1 (FIE12Z_1571, A0A395N1S7)
  a 1,2-diacyl-sn-glycero-3-phospho-L-serine + H(+) = a 1,2-diacyl-sn-glycero-3-phosphoethanolamine + CO2 [RHEA:20828]

Not placed at a step:
Other members. Genes: FIE12Z_4972 (A0A395MRZ3)

Pathway: phosphatidylethanolamine biosynthesis (phospholipid metabolism) in Fusarium flagelliforme.
